A KEGG organism pathway
Organism: Cellulophaga lytica HI1 (Prokaryotes > Bacteria > Bacteroidota > Cellulophaga)
Projected from a reference pathway through KEGG orthologs, so not all of it need apply to this organism.

[Interactions and regulation (reference wiring, genes placed by orthology)]
* IX49_16905 [MMAB] activates Cob(II)alamin by binding.
* Cobamide coenzyme activates IX49_00895 [MUT]/IX49_00900 [MUT].
* Cobamide coenzyme binds IX49_16975 [MMAA].
* IX49_16975 [MMAA] binds IX49_00895 [MUT]/IX49_00900 [MUT].

[Genes]
* IX49_16905: cob(I)yrinic acid a c-diamide adenosyltransferase [K00798; EC 2.5.1.17]
* IX49_16975: protein kinase [K07588; EC 3.6.5.-]
* IX49_00895: methylmalonyl-CoA mutase [K01847; EC 5.4.99.2]
* IX49_00900: methylmalonyl-CoA mutase [K01847; EC 5.4.99.2]
* IX49_09800: 5-methyltetrahydrofolate--homocysteine methyltransferase [K00548; EC 2.1.1.13]
* IX49_09805: methionine synthase [K00548; EC 2.1.1.13]

The pathway described above: Cobalamin transport and metabolism - Cellulophaga lytica HI1
KEGG pathway clh04980
Class: Organismal Systems > Digestive system
